MapMan bin: Photosynthesis > photophosphorylation > cytochrome b6/f complex > assembly > CCB cytochrome b6 maturation system (system IV) > assembly factor (CCB2)
Species: Asparagus officinalis
Database: MapMan bin assignment (PLAZA 5.0)
Identifier: 1.1.2.9.1.2
Parent bin: Photosynthesis > photophosphorylation > cytochrome b6/f complex > assembly > CCB cytochrome b6 maturation system (system IV)

Genes assigned to this bin (1):
- evm.TU.AsparagusV1_10.967.V1.1
